L-arginine biosynthesis in Streptococcus acidominimus

Class: Amino-acid biosynthesis. Proteins placed by automatic annotation (unreviewed entries).

Sub-pathway: carbamoyl phosphate from bicarbonate
Step 1 of 1: carbamoyl-phosphate synthase (glutamine-hydrolyzing) (EC 6.3.5.5). Genes: carA (BU200_02510, A0A1Q8EF26)
  hydrogencarbonate + L-glutamine + 2 ATP + H2O = carbamoyl phosphate + L-glutamate + 2 ADP + phosphate + 2 H(+) [RHEA:18633]
  L-glutamine + H2O = L-glutamate + NH4(+) [RHEA:15889]
Step 1 of 1: carbamoyl-phosphate synthase (glutamine-hydrolyzing) (EC 6.3.5.5); carbamoyl-phosphate synthase (ammonia) (EC 6.3.4.16). Genes: carB (BU200_02515, A0A1Q8EF01)
  hydrogencarbonate + L-glutamine + 2 ATP + H2O = carbamoyl phosphate + L-glutamate + 2 ADP + phosphate + 2 H(+) [RHEA:18633]
  hydrogencarbonate + NH4(+) + 2 ATP = carbamoyl phosphate + 2 ADP + phosphate + 2 H(+) [RHEA:18029]

Not placed at a step:
Other members. Genes: argR (BU200_07805, A0A1Q8EC54), argR (BU200_07135, A0A1Q8ECE8)
